Membrane bioenergetics in Geodermatophilus siccatus DSM 45419
Subsystem of EMBL GEMs Geodermatophilus siccatus DSM 45419, a genome-scale metabolic model of Geodermatophilus siccatus DSM 45419. It holds 3 reactions and 6 genes.
The model file names no subsystems; reactions are grouped by the subsystem or pathway that their identifiers have in BiGG, VMH, KEGG or MetaCyc, so a group may be only a fragment of its pathway.

1. Menaquinol oxidase  71 protons (CYTB_B2)
   2 H+ [cytosol] + 0.5 O2 [cytosol] + Menaquinol 7 [cytosol] => H2O [cytosol] + 2 H+ [extracellular space] + Menaquinone 7 [cytosol]
   Genes: WP_091224203.1 and WP_091224205.1

2. NADH dehydrogenase  Menaquinone 7  no proton (NADH4)
   H+ + Nicotinamide adenine dinucleotide - reduced + Menaquinone 7 => Nicotinamide adenine dinucleotide + Menaquinol 7  (cytosol)
   Genes: WP_091214174.1 or WP_091223281.1

3. Nitrate reductase (NTR3B)
   2 H+ [cytosol] + Nitrate [cytosol] + Menaquinol 7 [cytosol] => H2O [cytosol] + Nitrite [cytosol] + 2 H+ [extracellular space] + Menaquinone 7 [cytosol]
   Genes: WP_091217744.1 and WP_091219097.1

Genes: WP_091224203.1, WP_091224205.1, WP_091214174.1, WP_091223281.1, WP_091217744.1, WP_091219097.1